Naphthalene degradation - Clostridium hylemonae
KEGG pathway chyl00626
Organism: Clostridium hylemonae (Prokaryotes > Bacteria > Clostridia > Lachnoclostridium)
Genes are placed on KEGG's reference pathway by orthology. The organism may not use every step.
Class: Metabolism > Xenobiotics biodegradation and metabolism

## Reactions
* 1-Hydroxymethylnaphthalene => 1-Naphthaldehyde. 1-Hydroxymethylnaphthalene + NAD+ <=> 1-Naphthaldehyde + NADH + H+ (R06917, EC 1.1.1.1). Catalysed by S-(hydroxymethyl)glutathione dehydrogenase / alcohol dehydrogenase: CE91St63_02790; acetaldehyde dehydrogenase / alcohol dehydrogenase: adhE1 (CE91St63_05360).
* (2-Naphthyl)methanol => 2-Naphthaldehyde. (2-Naphthyl)methanol + NAD+ <=> 2-Naphthaldehyde + NADH + H+ (R06927, EC 1.1.1.1). Catalysed by S-(hydroxymethyl)glutathione dehydrogenase / alcohol dehydrogenase: CE91St63_02790; acetaldehyde dehydrogenase / alcohol dehydrogenase: adhE1.
